L-citrulline degradation

Organism: Rosa chinensis
Source: RchinensisCyc enzyme list, placed on PMN pathways by enzyme name (computationally predicted pathway/genome database)

Reactions in order:
1. H+ + L-citrulline + phosphate <=> L-ornithine + carbamoyl phosphate (EC 2.1.3.3; ORNCARBAMTRANSFER-RXN)
   enzyme: ornithine carbamoyltransferase, encoded by RcHm_v2.0_Chr6g0301371
2. carbamoyl phosphate + ADP <=> carbamate + ATP (EC 2.7.2; RXN-14196)
   no enzyme is linked to this step in the database
3. carbamate + 2 H+ => CO2 + ammonium (EC 4.2.1.104; RXN0-5222; spontaneous)

Genes (1): RcHm_v2.0_Chr6g0301371

Identifier: CITRULLINE-DEG-PWY
Pathway class: Other Amino Acid Degradation
Evidence in the reference record: computational

Summary (from the reference record of this pathway):
General background: The citrulline degradation pathway is widely distributed among prokaryotic organisms but occurs also in eukaryotic organisms, often associated with the degradation of arginine into citrulline (e.g. arginine degradation VI (arginase 2 pathway)). About the pathway: The enzymes of this pathway, as well as arginine deiminase, have also been found in Arabidopsis thaliana, and it was shown that Arabidopsis chloroplasts can metabolize arginine and citrulline all the way to CO2. However, since Arabidopsis rarely encounters exogenous citrulline, it is thought that in this organism the pathway may serve as a means for extracting nitrogen from endogenous sources [PMID 8278506]. Organisms that employ this pathway use the enzyme ornithine carbamoyltransferase to convert L-citrulline to L-ornithine and carbamoyl-phosphate. The latter is then broken into ammonia and CO2 in an ATP-forming reaction, catalyzed by the enzyme carbamate kinase. The ornithine carbamoyltransferase (OTC) has been identified from a T-DNA-tagged mutant of Arabidopsis and has been shown to be encoded by a gene that overlaps with another, unrelated gene (AUL1), one of the rare cases of gene convergence observed in Arabidopsis [PMID 10561504]. Ornithine carbamoyltransferase has also been cloned from other plant sources such as Pisum sativum [PMID 8914525] and Canavalia lineata [PMID 10987149] [PMID 11575720].
